Pathway: Naphthalene degradation - Kineothrix sedimenti
KEGG pathway ksi00626
Organism: Kineothrix sedimenti (Prokaryotes > Bacteria > Clostridia > Kineothrix)
Derived from the reference map by orthology, which does not show that the pathway is active here.
Only part of this genome's gene assignments is listed here.
Class: Metabolism > Xenobiotics biodegradation and metabolism

## Reactions
* 1-Hydroxymethylnaphthalene => 1-Naphthaldehyde. 1-Hydroxymethylnaphthalene + NAD+ <=> 1-Naphthaldehyde + NADH + H+ (R06917, EC 1.1.1.1). Catalysed by acetaldehyde dehydrogenase / alcohol dehydrogenase: adhE (V6984_15450).
* (2-Naphthyl)methanol => 2-Naphthaldehyde. (2-Naphthyl)methanol + NAD+ <=> 2-Naphthaldehyde + NADH + H+ (R06927, EC 1.1.1.1). Catalysed by acetaldehyde dehydrogenase / alcohol dehydrogenase: adhE.
